# Epstein-Barr virus infection - Rhinopithecus bieti (black snub-nosed monkey)
KEGG pathway rbb05169
Organism: Rhinopithecus bieti (black snub-nosed monkey) (Eukaryotes > Animals > Mammals > Primates)
Genes are placed on KEGG's reference pathway by orthology. The organism may not use every step.
Class: Human Diseases > Infectious disease: viral

Epstein-Barr virus (EBV) is a gamma-herpes virus that widely infects human populations predominantly at an early age but remains mostly asymptomatic. EBV has been linked to a wide spectrum of human malignancies, including nasopharyngeal carcinoma and other hematologic cancers, like Hodgkin's lymphoma, Burkitt's lymphoma (BL), B-cell immunoblastic lymphoma in HIV patients, and posttransplant-associated lymphoproliferative diseases.  EBV has the unique ability to establish life-long latent infection in primary human B lymphocytes. During latent infection, EBV expresses a small subset of genes, including 6 nuclear antigens (EBNA-1, -2, -3A, -3B, -3C, and -LP), 3 latent membrane proteins (LMP-1, -2A, and -2B), 2 small noncoding RNAs (EBER-1 and 2). On the basis of these latent gene expression, three different latency patterns associated with the types of cancers are recognized.

Interactions and regulation (reference wiring, genes placed by orthology):
- TLR2 activates MYD88.
- MYD88 activates IRAK4/IRAK1.
- IRAK4/IRAK1 activates TAB1/TAB2.
- NFKB1/RELA dissociates from NFKBIB/NFKBIA/NFKBIE.
- NFKB1/RELA induces expression of TNF and IL6.
- FAS activates FADD.
- FADD activates CASP8.
- CASP8 activates 108512689 [CASP3] and BID.
- BID activates BAX/BAK1.
- BAX/BAK1 indirectly activates CYCS group (CYCS, 108523439 [CYC], 108524923 [CYC], 108530087 [CYC], 108532915 [CYC], 108533297 [CYC], 108535521 [CYC], 108536287 [CYC], 108538827 [CYC]).
- CYCS group activates APAF1.
- APAF1 activates CASP9.
- CASP9 activates 108512689 [CASP3].
- EIF2AK2 activates FADD.
- RIGI activates MAVS.
- MAVS activates the complex of TRAF6 + MAP3K7 + TAB1/TAB2 and TRAF3.
- The complex of TRAF6 + MAP3K7 + TAB1/TAB2 activates CHUK/IKBKB/IKBKG by phosphorylation.
- CHUK/IKBKB/IKBKG phosphorylates NFKBIB/NFKBIA/NFKBIE.
- TRAF3 activates the complex of TBK1 + IKBKE.
- The complex of TBK1 + IKBKE activates IRF7 and IRF3 by phosphorylation.
- IRF3 induces expression of IFNA8 group (IFNA8, IFNA6, 108525122 [IFNA], 108525752 [IFNA], 108536996 [IFNA], 108537115 [IFNA], 108538560 [IFNA]) and IFNB1.
- IRF7 induces expression of IFNA8 group and IFNB1.
- IFNA6 group (IFNA8, IFNA6, IFNB1, 108525122 [IFNA], 108525752 [IFNA], 108536996 [IFNA], 108537115 [IFNA], 108538560 [IFNA]) activates IFNAR1/IFNAR2.
- IFNAR1/IFNAR2 activates JAK1 and TYK2.
- JAK1 activates the complex of STAT1 + STAT2 + IRF9.
- The complex of STAT1 + STAT2 + IRF9 induces expression of EIF2AK2, OAS3/OAS1/OAS2, IRF7, CXCL10 and ISG15.
- TYK2 activates the complex of STAT1 + STAT2 + IRF9.
- The complex of TAP1/TAP2 + TAPBP binds the complex of PDIA3 + CALR/108531812 [CALR].
- The complex of PDIA3 + CALR/108531812 [CALR] binds 108522562 [MHC1] group (108522562 [MHC1], 108525667 [MHC1], 108528429 [MHC1], 108528432 [MHC1], 108528436 [MHC1], 108543093 [MHC1], 108543097 [MHC1]).
- 108522562 [MHC1] group binds B2M.
- The complex of SIN3A + SAP30/SAP30L + CIRSR/108535463 [CIR] + NCOR2 + HDAC2/HDAC1/108527145 [HDAC1_2] inhibits RBPJ/RBPJL.
- RBPJ/RBPJL induces expression of CR2, HES1, FCER2, RUNX3 and MYC.
- USP7 activates TP53.
- TP53 induces expression of CDKN1A, GADD45B/GADD45A/GADD45G, BAX, BAK1, DDB2 and POLK.
- TRAF3/TRAF5 indirectly activates PIK3CA group (PIK3CA, PIK3CD, PIK3CB, PIK3R2, PIK3R3, PIK3R1) and MAP3K14.
- MAP3K14 activates CHUK by phosphorylation.
- CHUK activates RELB/NFKB2 by phosphorylation.
- RELB/NFKB2 induces expression of FCER2, ENTPD3/ENTPD8/ENTPD1, CD40, CD44, ITGAL, CD58, ICAM1, VIM, TNFAIP3 and BCL2.
- PIK3CA group activates Phosphatidylinositol-3,4,5-trisphosphate.
- Phosphatidylinositol-3,4,5-trisphosphate activates AKT3/AKT1/AKT2.
- NFKB1/RELA induces expression of FCER2, ENTPD3/ENTPD8/ENTPD1, CD40, CD44, ITGAL, CD58, ICAM1, VIM, TNFAIP3 and BCL2.
- MDM2/108535938 [MDM2] inhibits TP53 by ubiquitination.
- TRADD indirectly activates MAP3K14.
- TRADD activates the complex of TRAF6 + TAB1/TAB2 + MAP3K7 and the complex of TRAF2 + RIPK1.
- The complex of TRAF2 + RIPK1 activates MAP2K3/MAP2K6.
- MAP2K3/MAP2K6 activates MAPK14 group (MAPK14, MAPK13, MAPK12, MAPK11) by phosphorylation.
- MAPK14 group activates JUN by phosphorylation.
- JUN induces expression of FCER2, ENTPD3/ENTPD8/ENTPD1, CD40, CD44, ITGAL, CD58, ICAM1, VIM, TNFAIP3 and BCL2.
- MAP3K7 activates CHUK/IKBKB/IKBKG and MAP2K4/MAP2K7 by phosphorylation.
- MAP2K4/MAP2K7 activates MAPK9/MAPK10/MAPK8 by phosphorylation.
- MAPK9/MAPK10/MAPK8 activates JUN by phosphorylation.
- NEDD4 inhibits LYN and SYK/108516810 [SYK] by ubiquitination.
- SYK/108516810 [SYK] activates PIK3CA group.
- PIK3CA group activates RAC1/108515883 [RAC1].
- LYN activates PIK3CA group.
- JAK3 activates the complex of STAT1 + STAT3.
- SKP2 inhibits CDKN1B by ubiquitination.
- CDKN1B inhibits the complex of CDK4/CDK6 + CCND1/CCND2/CCND3 and the complex of CDK2 + CCNA2 group (CCNA2, CCNA1, CCNE1, CCNE2).
- The complex of CDK2 + CCNA2 group phosphorylates RB1.
- RB1 dissociates from E2F1/E2F2/E2F3.
- The complex of CDK4/CDK6 + CCND1/CCND2/CCND3 phosphorylates RB1.
- CDKN1A inhibits the complex of CDK4/CDK6 + CCND1/CCND2/CCND3 and the complex of CDK2 + CCNA2 group.
- SKP2 activates RB1 by ubiquitination.
- 108511997 [IGH] group (108511997 [IGH], 108512001 [IGH], 108519975 [IGH], 108519976 [IGH], 108519983 [IGH], 108519992 [IGH], 108520828 [IGH], 108522153 [IGH], 108524775 [IGH]) activates LYN and SYK/108516810 [SYK].
- SYK/108516810 [SYK] activates the complex of BTK + BLNK.
- SYK/108516810 [SYK] indirectly activates SYK/108516810 [SYK].
- The complex of BTK + BLNK activates PLCG2.
- PLCG2 activates D-myo-Inositol 1,4,5-trisphosphate.
- LYN activates the complex of BTK + BLNK.
- LYN indirectly activates LYN.

Genes:
- PIK3CA (108532960): LOW QUALITY PROTEIN: phosphatidylinositol 4,5-bisphosphate 3-kinase catalytic subunit alpha isoform [K00922; EC 2.7.1.153]
- PIK3CD (108539355): phosphatidylinositol 4,5-bisphosphate 3-kinase catalytic subunit delta isoform isoform X1 [K00922; EC 2.7.1.153]
- PIK3CB (108544591): LOW QUALITY PROTEIN: phosphatidylinositol 4,5-bisphosphate 3-kinase catalytic subunit beta isoform [K00922; EC 2.7.1.153]
- ENTPD3 (108513116): ectonucleoside triphosphate diphosphohydrolase 3 isoform X1 [K01510; EC 3.6.1.5]
- ENTPD8 (108542831): ectonucleoside triphosphate diphosphohydrolase 8 [K01510; EC 3.6.1.5]
- ENTPD1 (108543811): ectonucleoside triphosphate diphosphohydrolase 1 isoform X1 [K01510; EC 3.6.1.5]
- APAF1 (108543462): LOW QUALITY PROTEIN: apoptotic protease-activating factor 1 [K02084]
- CDK4 (108524397): cyclin-dependent kinase 4 [K02089; EC 2.7.11.22]
- CDK6 (108528490): cyclin-dependent kinase 6 [K02091; EC 2.7.11.22]
- BAX (108523624): apoptosis regulator BAX isoform X1 [K02159]
- BCL2 (108526412): apoptosis regulator Bcl-2 isoform X1 [K02161]
- 108512689: LOW QUALITY PROTEIN: caspase-3-like [K02187; EC 3.4.22.56]
- CDK2 (108516053): cyclin-dependent kinase 2 isoform X1 [K02206; EC 2.7.11.22]
- FADD (108538801): FAS-associated death domain protein [K02373]
- NFKB1 (108532817): nuclear factor NF-kappa-B p105 subunit isoform X1 [K02580]
- NFKBIB (108539021): NF-kappa-B inhibitor beta isoform X1 [K02581]
- PIK3R2 (108534276): phosphatidylinositol 3-kinase regulatory subunit beta [K02649]
- PIK3R3 (108535636): phosphatidylinositol 3-kinase regulatory subunit gamma isoform X1 [K02649]
- PIK3R1 (108541175): phosphatidylinositol 3-kinase regulatory subunit alpha isoform X1 [K02649]
- RIPK1 (108514229): LOW QUALITY PROTEIN: receptor-interacting serine/threonine-protein kinase 1 [K02861; EC 2.7.11.1]
- PSMD2 (108525031): 26S proteasome non-ATPase regulatory subunit 2 [K03028]
- PSMD4 (108533239): 26S proteasome non-ATPase regulatory subunit 4 isoform X1 [K03029]
- PSMD14 (108517714): LOW QUALITY PROTEIN: 26S proteasome non-ATPase regulatory subunit 14 [K03030]
- PSMD8 (108539077): 26S proteasome non-ATPase regulatory subunit 8 [K03031]
- PSMD1 (108538318): LOW QUALITY PROTEIN: 26S proteasome non-ATPase regulatory subunit 1 [K03032]
- PSMD3 (108527793): 26S proteasome non-ATPase regulatory subunit 3 [K03033]
- PSMD12 (108517733): 26S proteasome non-ATPase regulatory subunit 12 [K03035]
- PSMD11 (108541378): 26S proteasome non-ATPase regulatory subunit 11 isoform X1 [K03036]
- PSMD6 (108531525): 26S proteasome non-ATPase regulatory subunit 6 isoform X1 [K03037]
- PSMD7 (108514539): 26S proteasome non-ATPase regulatory subunit 7 [K03038]
- PSMD13 (108537987): 26S proteasome non-ATPase regulatory subunit 13 [K03039]
- PSMC2 (108515543): 26S protease regulatory subunit 7 [K03061]
- PSMC1 (108535903): 26S protease regulatory subunit 4 [K03062]
- PSMC4 (108539058): 26S protease regulatory subunit 6B [K03063]
- PSMC6 (108513654): 26S protease regulatory subunit 10B [K03064]
- PSMC3 (108516314): 26S protease regulatory subunit 6A [K03065]
- PSMC5 (108536276): 26S protease regulatory subunit 8 isoform X1 [K03066]
- TNF (108520255): tumor necrosis factor isoform X1 [K03156]
- CD40 (108533323): tumor necrosis factor receptor superfamily member 5 isoform X1 [K03160]
- TRADD (108515408): tumor necrosis factor receptor type 1-associated DEATH domain protein isoform X1 [K03171]
- TRAF2 (108542901): TNF receptor-associated factor 2 isoform X1 [K03173; EC 2.3.2.27]
- TRAF3 (108514953): TNF receptor-associated factor 3 [K03174]
- TRAF6 (108535559): TNF receptor-associated factor 6 isoform X1 [K03175; EC 2.3.2.27]
- POLK (108513078): LOW QUALITY PROTEIN: DNA polymerase kappa [K03511; EC 2.7.7.7]
- SKP2 (108535053): S-phase kinase-associated protein 2 isoform X1 [K03875]
- CR2 (108535125): complement receptor type 2 isoform X1 [K04012]
- MYC (108528761): myc proto-oncogene protein [K04377]
- FAS (108526609): tumor necrosis factor receptor superfamily member 6 isoform X1 [K04390]
- 108515883: ras-related C3 botulinum toxin substrate 1-like isoform X1 [K04392]
- RAC1 (108523982): ras-related C3 botulinum toxin substrate 1 [K04392]
- CASP8 (108532002): caspase-8 isoform X1 [K04398; EC 3.4.22.61]
- CASP9 (108524269): caspase-9 isoform X1 [K04399; EC 3.4.22.62]
- GADD45B (108531451): growth arrest and DNA damage-inducible protein GADD45 beta [K04402]
- GADD45A (108532870): growth arrest and DNA damage-inducible protein GADD45 alpha [K04402]
- GADD45G (108538612): growth arrest and DNA damage-inducible protein GADD45 gamma [K04402]
- TAB1 (108520466): TGF-beta-activated kinase 1 and MAP3K7-binding protein 1 [K04403]
- TAB2 (108536673): TGF-beta-activated kinase 1 and MAP3K7-binding protein 2 [K04404]
- MAP3K7 (108539499): mitogen-activated protein kinase kinase kinase 7 isoform X1 [K04427; EC 2.7.11.25]
- MAP2K4 (108517313): dual specificity mitogen-activated protein kinase kinase 4 isoform X1 [K04430; EC 2.7.12.2]
- MAP2K7 (108534524): dual specificity mitogen-activated protein kinase kinase 7 isoform X1 [K04431; EC 2.7.12.2]
- MAP2K3 (108521513): dual specificity mitogen-activated protein kinase kinase 3 isoform X1 [K04432; EC 2.7.12.2]
- MAP2K6 (108523215): dual specificity mitogen-activated protein kinase kinase 6 isoform X1 [K04433; EC 2.7.12.2]
- MAPK9 (108517508): mitogen-activated protein kinase 9 isoform X1 [K04440; EC 2.7.11.24]
- MAPK10 (108521141): mitogen-activated protein kinase 10 isoform X1 [K04440; EC 2.7.11.24]
- MAPK8 (108537794): mitogen-activated protein kinase 8 [K04440; EC 2.7.11.24]
- MAPK14 (108528326): mitogen-activated protein kinase 14 isoform X1 [K04441; EC 2.7.11.24]
- MAPK13 (108528327): mitogen-activated protein kinase 13 [K04441; EC 2.7.11.24]
- MAPK12 (108539403): mitogen-activated protein kinase 12 isoform X1 [K04441; EC 2.7.11.24]
- MAPK11 (108539422): mitogen-activated protein kinase 11 [K04441; EC 2.7.11.24]
- JUN (108532921): transcription factor AP-1 [K04448]
- TP53 (108514363): cellular tumor antigen p53 isoform X1 [K04451]
- AKT3 (108512498): RAC-gamma serine/threonine-protein kinase [K04456; EC 2.7.11.1]
- AKT1 (108521880): LOW QUALITY PROTEIN: RAC-alpha serine/threonine-protein kinase [K04456; EC 2.7.11.1]
- AKT2 (108539069): RAC-beta serine/threonine-protein kinase isoform X1 [K04456; EC 2.7.11.1]
- MAP3K14 (108532216): mitogen-activated protein kinase kinase kinase 14 [K04466; EC 2.7.11.25]
- CHUK (108535077): inhibitor of nuclear factor kappa-B kinase subunit alpha isoform X1 [K04467; EC 2.7.11.10]
- NFKB2 (108515095): nuclear factor NF-kappa-B p100 subunit isoform X1 [K04469]
- CCND1 (108538745): G1/S-specific cyclin-D1 [K04503]
- STAT3 (108518318): LOW QUALITY PROTEIN: signal transducer and activator of transcription 3 [K04692]
- IRF9 (108540930): interferon regulatory factor 9 isoform X1 [K04693]
- BID (108541711): BH3-interacting domain death agonist [K04726]
- MYD88 (108512239): myeloid differentiation primary response protein MyD88 isoform X1 [K04729]
- IRAK1 (108535063): LOW QUALITY PROTEIN: interleukin-1 receptor-associated kinase 1 [K04730; EC 2.7.11.1]
- IRAK4 (108539989): interleukin-1 receptor-associated kinase 4 [K04733; EC 2.7.11.1]
- NFKBIA (108519636): NF-kappa-B inhibitor alpha [K04734]
- RELA (108543519): transcription factor p65 [K04735]
- IFNAR1 (108536856): interferon alpha/beta receptor 1 [K05130]
- IFNAR2 (108536852): interferon alpha/beta receptor 2 isoform X1 [K05131]
- IL6 (108529326): interleukin-6 isoform X1 [K05405]
- TBK1 (108529966): LOW QUALITY PROTEIN: serine/threonine-protein kinase TBK1 [K05410; EC 2.7.11.10]
- IRF3 (108535826): interferon regulatory factor 3 [K05411]
- 108525122: interferon alpha [K05414]
- 108525752: interferon alpha [K05414]
- IFNA8 (108536968): LOW QUALITY PROTEIN: interferon alpha-8 [K05414]
- 108536996: interferon alpha [K05414]
- 108537115: interferon alpha [K05414]
- IFNA6 (108537124): interferon alpha-6 [K05414]
- 108538560: interferon alpha [K05414]
- IFNB1 (108538565): interferon beta [K05415]
- TAP1 (108512976): antigen peptide transporter 1 [K05653; EC 7.4.2.14]
- TAP2 (108512981): antigen peptide transporter 2 [K05654; EC 7.4.2.14]
- ITGAL (108535405): LOW QUALITY PROTEIN: integrin alpha-L [K05718]
- LYN (108521691): tyrosine-protein kinase Lyn isoform X1 [K05854; EC 2.7.10.2]
- 108516810: tyrosine-protein kinase SYK-like [K05855; EC 2.7.10.2]
- SYK (108538610): tyrosine-protein kinase SYK [K05855; EC 2.7.10.2]
- PLCG2 (108539491): 1-phosphatidylinositol 4,5-bisphosphate phosphodiesterase gamma-2 isoform X1 [K05859; EC 3.1.4.11]
- NFKBIE (108533445): LOW QUALITY PROTEIN: NF-kappa-B inhibitor epsilon [K05872]
- RBPJ (108515219): recombining binding protein suppressor of hairless [K06053]
- RBPJL (108533362): recombining binding protein suppressor of hairless-like protein isoform X1 [K06053]
- HES1 (108530502): LOW QUALITY PROTEIN: transcription factor HES-1 [K06054]
- SNW1 (108534969): SNW domain-containing protein 1 [K06063]
- NCOR2 (108540567): LOW QUALITY PROTEIN: nuclear receptor corepressor 2 [K06065]
- CIRSR (108518537): LOW QUALITY PROTEIN: corepressor interacting with RBPJ 1 [K06066]
- 108535463: LOW QUALITY PROTEIN: corepressor interacting with RBPJ 1-like [K06066]
- HDAC2 (108512070): histone deacetylase 2 isoform X1 [K06067; EC 3.5.1.98]
- HDAC1 (108524017): histone deacetylase 1 [K06067; EC 3.5.1.98]
- 108527145: histone deacetylase 1-like isoform X1 [K06067; EC 3.5.1.98]
- CD44 (108513812): CD44 antigen isoform X1 [K06256]
- CD3D (108536385): T-cell surface glycoprotein CD3 delta chain [K06450]
- CD3E (108536387): T-cell surface glycoprotein CD3 epsilon chain [K06451]
- CD3G (108536388): T-cell surface glycoprotein CD3 gamma chain [K06452]
- CD247 (108526744): T-cell surface glycoprotein CD3 zeta chain isoform X1 [K06453]
- CD19 (108523687): B-lymphocyte antigen CD19 isoform X1 [K06465]
- FCER2 (108534535): low affinity immunoglobulin epsilon Fc receptor isoform X1 [K06468]
- ICAM1 (108534474): intercellular adhesion molecule 1 [K06490]
- CD58 (108528137): lymphocyte function-associated antigen 3 [K06492]
- RB1 (108530701): retinoblastoma-associated protein [K06618]
- E2F3 (108522131): transcription factor E2F3 isoform X1 [K06620]
- CDKN1B (108530341): cyclin-dependent kinase inhibitor 1B [K06624]
- CDKN1A (108528336): LOW QUALITY PROTEIN: cyclin-dependent kinase inhibitor 1 [K06625]
- CCNE1 (108530611): G1/S-specific cyclin-E1 isoform X1 [K06626]
- CCNE2 (108539896): LOW QUALITY PROTEIN: G1/S-specific cyclin-E2 [K06626]
- CCNA2 (108515587): cyclin-A2 [K06627]
- CCNA1 (108516606): cyclin-A1 isoform X1 [K06627]
- MDM2 (108532254): E3 ubiquitin-protein ligase Mdm2 isoform X1 [K06643; EC 2.3.2.27]
- 108535938: LOW QUALITY PROTEIN: E3 ubiquitin-protein ligase Mdm2-like [K06643; EC 2.3.2.27]
- ADRM1 (108535274): proteasomal ubiquitin receptor ADRM1 isoform X1 [K06691]
- 108522562: popy class I histocompatibility antigen, alpha chain E isoform X1 [K06751]
- 108525667: HLA class I histocompatibility antigen, B-38 alpha chain isoform X1 [K06751]
- 108528429: mamu class I histocompatibility antigen, alpha chain F [K06751]
- 108528432: saoe class I histocompatibility antigen, C alpha chain-like isoform X1 [K06751]
- 108528436: HLA class I histocompatibility antigen, A-11 alpha chain isoform X1 [K06751]
- 108543093: class I histocompatibility antigen, Gogo-B*0101 alpha chain-like [K06751]
- 108543097: class I histocompatibility antigen, Gogo-B*0101 alpha chain-like isoform X1 [K06751]
- 108512973: HLA class II histocompatibility antigen, DM beta chain isoform X1 [K06752]
- 108512974: HLA class II histocompatibility antigen, DM alpha chain isoform X1 [K06752]
- 108512982: HLA class II histocompatibility antigen, DO beta chain [K06752]
- 108512983: HLA class II histocompatibility antigen, DQ beta 1 chain [K06752]
- 108512984: HLA class II histocompatibility antigen, DQ alpha 1 chain [K06752]
- 108512985: HLA class II histocompatibility antigen, DO alpha chain isoform X1 [K06752]
- 108519881: mamu class II histocompatibility antigen, DR alpha chain [K06752]
- 108519884: HLA class II histocompatibility antigen, DRB1-13 beta chain isoform X1 [K06752]
- 108519885: HLA class II histocompatibility antigen, DR beta 5 chain [K06752]
- 108540290: HLA class II histocompatibility antigen, DP beta 1 chain-like [K06752]
- 108540291: HLA class II histocompatibility antigen, DP beta 1 chain [K06752]
- 108540294: HLA class II histocompatibility antigen, DP alpha 1 chain [K06752]
- 108511997: immunoglobulin heavy chain [K06856]
- 108512001: immunoglobulin heavy chain [K06856]
- 108519975: immunoglobulin heavy chain [K06856]
- 108519976: immunoglobulin heavy chain [K06856]
- 108519983: immunoglobulin heavy chain [K06856]
- 108519992: immunoglobulin heavy chain [K06856]
- 108520828: immunoglobulin heavy chain [K06856]
- 108522153: immunoglobulin heavy chain [K06856]
- 108524775: immunoglobulin heavy chain [K06856]
- IKBKB (108540719): inhibitor of nuclear factor kappa-B kinase subunit beta isoform X1 [K07209; EC 2.7.11.10]
- IKBKG (108518784): NF-kappa-B essential modulator [K07210]
- IKBKE (108535149): inhibitor of nuclear factor kappa-B kinase subunit epsilon isoform X1 [K07211; EC 2.7.11.10]
- BTK (108544993): tyrosine-protein kinase BTK isoform X1 [K07370; EC 2.7.10.2]
- BLNK (108534511): B-cell linker protein isoform X1 [K07371]
- VIM (108527745): vimentin [K07606]
- B2M (108521289): beta-2-microglobulin isoform X1 [K08055]
- PDIA3 (108521293): protein disulfide-isomerase A3 [K08056; EC 5.3.4.1]
- 108531812: calreticulin [K08057]
- CALR (108544097): calreticulin [K08057]
- TAPBP (108540276): tapasin isoform X1 [K08058]
- 108523439: cytochrome c [K08738]
- CYCS (108524009): cytochrome c [K08738]
- 108524923: cytochrome c [K08738]
- 108530087: cytochrome c [K08738]
- 108532915: cytochrome c [K08738]
- 108533297: cytochrome c [K08738]
- 108535521: cytochrome c [K08738]
- 108536287: cytochrome c [K08738]
- 108538827: cytochrome c [K08738]
- RELB (108531047): transcription factor RelB [K09253]
- RUNX3 (108538452): runt-related transcription factor 3 [K09279]
- E2F2 (108538448): transcription factor E2F2 isoform X1 [K09389]
- IRF7 (108543524): interferon regulatory factor 7 isoform X1 [K09447]
- TRAF5 (108515877): TNF receptor-associated factor 5 [K09849]
- DDB2 (108521962): DNA damage-binding protein 2 [K10140]
- CCND2 (108536489): G1/S-specific cyclin-D2 [K10151]
- CCND3 (108533501): LOW QUALITY PROTEIN: G1/S-specific cyclin-D3 [K10152]
- TLR2 (108529041): toll-like receptor 2 [K10159]
- NEDD4 (108535312): E3 ubiquitin-protein ligase NEDD4 [K10591; EC 2.3.2.26]
- SEM1 (108513536): 26S proteasome complex subunit DSS1 isoform X1 [K10881]
- JAK1 (108532886): tyrosine-protein kinase JAK1 isoform X1 [K11217; EC 2.7.10.2]
- JAK3 (108534230): tyrosine-protein kinase JAK3 isoform X1 [K11218; EC 2.7.10.2]
- TYK2 (108517816): non-receptor tyrosine-protein kinase TYK2 isoform X1 [K11219; EC 2.7.10.2]
- STAT1 (108527866): signal transducer and activator of transcription 1-alpha/beta [K11220]
- STAT2 (108516059): signal transducer and activator of transcription 2 [K11221]
- SIN3A (108516998): paired amphipathic helix protein Sin3a [K11644]
- USP7 (108531140): ubiquitin carboxyl-terminal hydrolase 7 isoform X1 [K11838; EC 3.4.19.12]
- TNFAIP3 (108518253): tumor necrosis factor alpha-induced protein 3 isoform X1 [K11859; EC 3.4.19.12]
- ISG15 (108516786): ubiquitin-like protein ISG15 [K12159]
- RIGI (108529797): LOW QUALITY PROTEIN: probable ATP-dependent RNA helicase DDX58 [K12646; EC 5.6.2.6]
- MAVS (108533499): mitochondrial antiviral-signaling protein [K12648]
- CXCL10 (108519164): C-X-C motif chemokine 10 [K12671]
- BAK1 (108516259): bcl-2 homologous antagonist/killer [K14021]
- OAS3 (108540456): 2'-5'-oligoadenylate synthase 3 [K14216; EC 2.7.7.84]
- OAS1 (108540457): 2'-5'-oligoadenylate synthase 1 [K14216; EC 2.7.7.84]
- OAS2 (108540462): 2'-5'-oligoadenylate synthase 2 [K14216; EC 2.7.7.84]
- EIF2AK2 (108520352): interferon-induced, double-stranded RNA-activated protein kinase [K16195; EC 2.7.11.1]
- BCL2L11 (108518065): LOW QUALITY PROTEIN: bcl-2-like protein 11 [K16341]
- E2F1 (108533038): LOW QUALITY PROTEIN: transcription factor E2F1 [K17454]
- SAP30 (108512365): histone deacetylase complex subunit SAP30 [K19202]
- SAP30L (108532076): histone deacetylase complex subunit SAP30L [K19202]
- TAPBPL (108536512): tapasin-related protein [K28445]
